Organism: Aspergillus homomorphus CBS 101889. Proteins placed by automatic annotation (unreviewed entries).

Member: pyridoxal 5'-phosphate synthase (glutamine hydrolyzing) (EC 4.3.3.6). Genes: BO97DRAFT_404225 (A0A395I3A9)
  aldehydo-D-ribose 5-phosphate + D-glyceraldehyde 3-phosphate + L-glutamine = pyridoxal 5'-phosphate + L-glutamate + phosphate + 3 H2O + H(+) [RHEA:31507]

Pathway: pyridoxal 5'-phosphate biosynthesis (cofactor biosynthesis) in Aspergillus homomorphus CBS 101889.
